L-arginine biosynthesis in Candidatus Pseudoramibacter fermentans

Class: Amino-acid biosynthesis. Proteins placed by automatic annotation (unreviewed entries).

Sub-pathway: N(2)-acetyl-L-ornithine from L-glutamate
Step 1 of 4: amino-acid N-acetyltransferase (EC 2.3.1.1); glutamate N-acetyltransferase (EC 2.3.1.35). Genes: argJ (FRC53_05425, A0A6L5GRV1)
  L-glutamate + acetyl-CoA = N-acetyl-L-glutamate + CoA + H(+) [RHEA:24292]
  N(2)-acetyl-L-ornithine + L-glutamate = N-acetyl-L-glutamate + L-ornithine [RHEA:15349]
Step 2 of 4: acetylglutamate kinase (EC 2.7.2.8). Genes: argB (FRC53_05420, A0A6L5GRK7)
  N-acetyl-L-glutamate + ATP = N-acetyl-L-glutamyl 5-phosphate + ADP [RHEA:14629]
Step 3 of 4: N-acetyl-gamma-glutamyl-phosphate reductase (EC 1.2.1.38). Genes: argC (FRC53_05430, A0A6L5GRH1)
  N-acetyl-L-glutamate 5-semialdehyde + phosphate + NADP(+) = N-acetyl-L-glutamyl 5-phosphate + NADPH + H(+) [RHEA:21588]
Step 4 of 4: acetylornithine transaminase (EC 2.6.1.11). Genes: argD (FRC53_05415, A0A6L5GSM4)
  N(2)-acetyl-L-ornithine + 2-oxoglutarate = N-acetyl-L-glutamate 5-semialdehyde + L-glutamate [RHEA:18049]

Sub-pathway: carbamoyl phosphate from bicarbonate
Step 1 of 1: carbamoyl-phosphate synthase (glutamine-hydrolyzing) (EC 6.3.5.5). Genes: carA (FRC53_01830, A0A6L5GPI8)
  hydrogencarbonate + L-glutamine + 2 ATP + H2O = carbamoyl phosphate + L-glutamate + 2 ADP + phosphate + 2 H(+) [RHEA:18633]
  L-glutamine + H2O = L-glutamate + NH4(+) [RHEA:15889]
Step 1 of 1: carbamoyl-phosphate synthase (glutamine-hydrolyzing) (EC 6.3.5.5); carbamoyl-phosphate synthase (ammonia) (EC 6.3.4.16). Genes: carB (FRC53_01835, A0A6L5GQD4)
  hydrogencarbonate + L-glutamine + 2 ATP + H2O = carbamoyl phosphate + L-glutamate + 2 ADP + phosphate + 2 H(+) [RHEA:18633]
  hydrogencarbonate + NH4(+) + 2 ATP = carbamoyl phosphate + 2 ADP + phosphate + 2 H(+) [RHEA:18029]

Sub-pathway: L-arginine from L-ornithine and carbamoyl phosphate
Step 2 of 3: argininosuccinate synthase (EC 6.3.4.5). Genes: argG (FRC53_05435, A0A6L5GST4)
  L-citrulline + L-aspartate + ATP = 2-(N(omega)-L-arginino)succinate + AMP + diphosphate + H(+) [RHEA:10932]
Step 3 of 3: argininosuccinate lyase (EC 4.3.2.1). Genes: argH (FRC53_05440, A0A6L5GRH0)
  2-(N(omega)-L-arginino)succinate = fumarate + L-arginine [RHEA:24020]

Not placed at a step:
Other members. Genes: argR (FRC53_03000, A0A6L5GQB1)
